# Propanoate metabolism - Elusimicrobium minutum
KEGG pathway emi00640
Organism: Elusimicrobium minutum (Prokaryotes > Bacteria > Elusimicrobiota > Elusimicrobium)
Projected from a reference pathway through KEGG orthologs, so not all of it need apply to this organism.
Class: Metabolism > Carbohydrate metabolism

Reactions
- Enzyme N6-(dihydrolipoyl)lysine => Enzyme N6-(lipoyl)lysine. Enzyme N6-(dihydrolipoyl)lysine + NAD+ <=> Enzyme N6-(lipoyl)lysine + NADH + H+ (R07618, EC 1.8.1.4). Catalysed by dihydrolipoyl dehydrogenase: Emin_1363.
- Propanoate <=> Propanoyl phosphate. ATP + Propanoate <=> ADP + Propanoyl phosphate (R01353, EC 2.7.2.1). Catalysed by acetate kinase: Emin_0720.
- Acetyl-CoA => Malonyl-CoA. ATP + Acetyl-CoA + HCO3- <=> ADP + Orthophosphate + Malonyl-CoA (R00742, EC 6.4.1.2). Catalysed by acetyl-CoA carboxylase, biotin carboxylase subunit: Emin_1183; acetyl-CoA carboxylase biotin carboxyl carrier protein: Emin_0415, Emin_1182.
- Glycerone phosphate => Methylglyoxal. Glycerone phosphate <=> Methylglyoxal + Orthophosphate (R01016, EC 4.2.3.3). Catalysed by methylglyoxal synthase: Emin_0703.
